A KEGG organism pathway
Organism: Salinisphaera sp. LB1 (Prokaryotes > Bacteria > other Gammaproteobacteria > Salinisphaera)
Derived from the reference map by orthology, which does not show that the pathway is active here.

[Reactions]
- L-Methionine => S-Adenosyl-L-methionine. Orthophosphate + Diphosphate + S-Adenosyl-L-methionine <=> ATP + L-Methionine + H2O (R00177, EC 2.5.1.6). Catalysed by S-adenosylmethionine synthetase: SALB1_0385.
- 3-Dehydroshikimate => 3,5-Dehydroshikimate. 3-Dehydroshikimate + NADP+ <=> 3,5-Dehydroshikimate + NADPH + H+ (R12885, EC 1.1.1.25). Catalysed by shikimate dehydrogenase: SALB1_0492.

This pathway is Biosynthesis of various plant secondary metabolites - Salinisphaera sp. LB1.
KEGG pathway saln00999
Class: Metabolism > Biosynthesis of other secondary metabolites
